A KEGG organism pathway
Organism: Spodoptera litura (tobacco cutworm) (Eukaryotes > Animals > Insects > Lepidoptera)
Projected from a reference pathway through KEGG orthologs, so not all of it need apply to this organism.

Reaction sequence 1
1) Glycine => 5-Aminolevulinate. Succinyl-CoA + Glycine <=> 5-Aminolevulinate + CoA + CO2 (R00830, EC 2.3.1.37). Catalysed by 5-aminolevulinate synthase: Alas (111355440).
2) 5-Aminolevulinate => Porphobilinogen. 2 5-Aminolevulinate <=> Porphobilinogen + 2 H2O (R00036, EC 4.2.1.24). Catalysed by porphobilinogen synthase: 111356976.
3) Porphobilinogen => Hydroxymethylbilane. 4 Porphobilinogen + H2O <=> Hydroxymethylbilane + 4 Ammonia (R00084, EC 2.5.1.61). Catalysed by hydroxymethylbilane synthase: l(3)02640 (111358096).
4) Hydroxymethylbilane => Uroporphyrinogen III. Hydroxymethylbilane <=> Uroporphyrinogen III + H2O (R03165, EC 4.2.1.75). Catalysed by uroporphyrinogen-III synthase: Uros1 (111348600).
5) Uroporphyrinogen III => Coproporphyrinogen III. Uroporphyrinogen III <=> Coproporphyrinogen III + 4 CO2 (R03197, EC 4.1.1.37). Catalysed by uroporphyrinogen decarboxylase: Urod (111358448).
6) Coproporphyrinogen III => Protoporphyrinogen IX. Coproporphyrinogen III + Oxygen <=> Protoporphyrinogen IX + 2 CO2 + 2 H2O (R03220, EC 1.3.3.3). Catalysed by coproporphyrinogen III oxidase: Coprox (111357375).
7) Protoporphyrinogen IX => Protoporphyrin. Protoporphyrinogen IX + 3 Oxygen <=> Protoporphyrin + 3 Hydrogen peroxide (R03222, EC 1.3.3.4). Catalysed by protoporphyrinogen/coproporphyrinogen III oxidase: Ppox (111355529).
8) Protoporphyrin => Heme. Protoporphyrin + Fe2+ <=> Heme + 2 H+ (R00310, EC 4.98.1.1). Catalysed by protoporphyrin/coproporphyrin ferrochelatase: FeCH (111359395).

Reaction sequence 2 (genes listed for only part of it)
1) L-Glutamyl-tRNA(Glu) => (S)-4-Amino-5-oxopentanoate. Reaction R04109. No gene is listed for this step.
2) (S)-4-Amino-5-oxopentanoate => 5-Aminolevulinate. Reaction R02272. No gene is listed for this step.
3) 5-Aminolevulinate => Porphobilinogen. Reaction R00036 (111356976), as in step 2 of reaction sequence 1.
4) Porphobilinogen => Hydroxymethylbilane. Reaction R00084 (l(3)02640), as in step 3 of reaction sequence 1.
5) Hydroxymethylbilane => Uroporphyrinogen III. Reaction R03165 (Uros1), as in step 4 of reaction sequence 1.
6) Uroporphyrinogen III => Coproporphyrinogen III. Reaction R03197 (Urod), as in step 5 of reaction sequence 1.
7) Coproporphyrinogen III => Coproporphyrin III. Coproporphyrinogen III + 3 Oxygen <=> Coproporphyrin III + 3 Hydrogen peroxide (R04178, EC 1.3.3.15). Catalysed by protoporphyrinogen/coproporphyrinogen III oxidase: Ppox.
8) Coproporphyrin III => Fe-coproporphyrin III. Fe-coproporphyrin III + 2 H+ <=> Coproporphyrin III + Fe2+ (R11329, EC 4.99.1.9). Catalysed by protoporphyrin/coproporphyrin ferrochelatase: FeCH.
9) Fe-coproporphyrin III => Heme. Reaction R11522. No gene is listed for this step.

Further reactions
* L-Glutamate => L-Glutamyl-tRNA(Glu). tRNA(Glu) + L-Glutamate + ATP <=> L-Glutamyl-tRNA(Glu) + Diphosphate + AMP (R05578, EC 6.1.1.17). Catalysed by glutamyl-tRNA synthetase: GluRS-m (111351743); bifunctional glutamyl/prolyl-tRNA synthetase: GluProRS (111350658).
* Uroporphyrinogen I => Coproporphyrinogen I. Uroporphyrinogen I <=> Coproporphyrinogen I + 4 CO2 (R04972, EC 4.1.1.37). Catalysed by uroporphyrinogen decarboxylase: Urod.
* Heme <=> Biliverdin + Fe2+. Heme + 3 [Reduced NADPH---hemoprotein reductase] + 3 Oxygen <=> Biliverdin + CO + Fe2+ + 3 [Oxidized NADPH---hemoprotein reductase] + 3 H2O (R00311, EC 1.14.14.18). Catalysed by heme oxygenase 2: Ho (111364669).
* Fe2+ => Fe3+. Oxygen + 4 Fe2+ + 4 H+ <=> 4 Fe3+ + 2 H2O (R00078, EC 1.16.3.1). Catalysed by ferritin heavy chain: Fer1HCH (111351499), 111358576; frataxin: fh (111355771).
* Biliverdin => Bilirubin. Bilirubin + NAD+ <=> Biliverdin + NADH + H+ (R02391, EC 1.3.1.24). Catalysed by biliverdin reductase / flavin reductase: 111350206.
* Bilirubin => Bilirubin beta-diglucuronide. 2 UDP-glucuronate + Bilirubin <=> 2 UDP + Bilirubin beta-diglucuronide (R02389, EC 2.4.1.17). Catalysed by glucuronosyltransferase: 111347869, 111347870, UGT46A2 (111348294), 111348316, 111348789, 111348803, 111348848, 111348859, 111348860, 111348863, 111348883, 111348884, 111348925, 111349001, 111349042, Ugt2 (111350522), UGT47A1 (111350598), 111351433, 111351448, UGT48C1 (111352124), 111355676, 111355746, 111355824, UGT42B1 (111356605), UGT43B1 (111356606), 111356736, UGT44A1 (111356751), 111363949, 111364507, 111364508, 111364509, 111364510, 111364511, 111364512, 111364513, 111364537, 111364538, 111364541, 111364771, 111364777, 111364779, 111364812, 111364813.
* Bilirubin beta-diglucuronide => D-Urobilinogen. Bilirubin beta-diglucuronide + 2 H2O + 3 Reduced acceptor <=> D-Urobilinogen + 2 D-Glucuronate + 3 Acceptor (R04979, EC 3.2.1.31). Catalysed by beta-glucuronidase: 111347769.
* Biliverdin => Bilirubin. Bilirubin + NADP+ <=> Biliverdin + NADPH + H+ (R02393, EC 1.3.1.24). Catalysed by biliverdin reductase / flavin reductase: 111350206.
* Heme => Cytochrome c. Cytochrome c <=> Apocytochrome c + Heme (R02480, EC 4.4.1.17). Catalysed by cytochrome c heme-lyase: Cchl (111349231), 111364066.
* Heme => Heme O. Heme + H2O + trans,trans-Farnesyl diphosphate <=> Heme O + Diphosphate (R07411, EC 2.5.1.141). Catalysed by heme o synthase: Cox10 (111351622).
* Heme O => Heme A. Heme O + H2O + 2 Acceptor <=> Heme A + 2 Reduced acceptor (R07412, EC 1.17.99.9). Catalysed by heme a synthase: 111357359.

This pathway is Porphyrin metabolism - Spodoptera litura (tobacco cutworm).
KEGG pathway sliu00860
Class: Metabolism > Metabolism of cofactors and vitamins

Porphyrins are a group of chemical compounds with the backbone ring structure consisting of four linked pyrrole units. Metal complexes of porphyrins, as well as those of corrinoids with the one-carbon shorter ring structure, play important biological roles. They include iron-containing heme, magnesium-containing chlorophyll, nickel-containing coenzyme F430 and cobalt-containing cobamide (such as vitamin B12 coenzyme) as shown in this map.

Modules complete in this genome
* Heme biosynthesis, animals and fungi, glycine => heme (M00868)
